Photosynthesis > photophosphorylation > photosystem II > repair and reassembly cycle > photoprotective factor (MPH1)
Cardamine hirsuta, MapMan bin assignment (PLAZA 5.0)

Identifier: 1.1.1.4.5
Parent bin: Photosynthesis > photophosphorylation > photosystem II > repair and reassembly cycle

Genes assigned to this bin (1):
- CARHR206130
